# Benzoate degradation - Shewanella inventionis
KEGG pathway sinv00362
Organism: Shewanella inventionis (Prokaryotes > Bacteria > other Gammaproteobacteria > Shewanella)
Genes are placed on KEGG's reference pathway by orthology. The organism may not use every step.
Class: Metabolism > Xenobiotics biodegradation and metabolism

Reactions
  Cyclohexane-1-carboxylate => trans-4-Hydroxycyclohexanecarboxylate. Cyclohexane-1-carboxylate + 2 Reduced ferredoxin + Oxygen + 2 H+ <=> trans-4-Hydroxycyclohexanecarboxylate + 2 Oxidized ferredoxin + H2O (R13327, EC 1.14.15.40). Catalysed by ferredoxin, 2Fe-2S: fdx (K8B83_10785).
  3-Oxoadipyl-CoA => Succinyl-CoA + Acetyl-CoA. Succinyl-CoA + Acetyl-CoA <=> CoA + 3-Oxoadipyl-CoA (R00829, EC 2.3.1.16). Catalysed by acetyl-CoA acyltransferase: fadA (K8B83_02240), K8B83_12560, fadI (K8B83_16590).
  3-Hydroxypimeloyl-CoA => 3-Oxopimeloyl-CoA. 3-Hydroxypimeloyl-CoA + NAD+ <=> 3-Oxopimeloyl-CoA + NADH + H+ (R05305, EC 1.1.1.35). Catalysed by 3-hydroxyacyl-CoA dehydrogenase / enoyl-CoA hydratase / 3-hydroxybutyryl-CoA epimerase: fadJ (K8B83_16585); 3-hydroxyacyl-CoA dehydrogenase / enoyl-CoA hydratase / 3-hydroxybutyryl-CoA epimerase / enoyl-CoA isomerase: fadB (K8B83_02245).
  3-Oxopimeloyl-CoA => Glutaryl-CoA. 3-Oxopimeloyl-CoA + CoA <=> Glutaryl-CoA + Acetyl-CoA (R05586, EC 2.3.1.16). Catalysed by acetyl-CoA acyltransferase: fadA, K8B83_12560, fadI.
  Glutaryl-CoA => Crotonoyl-CoA. Glutaryl-CoA + Electron-transferring flavoprotein <=> Crotonoyl-CoA + Reduced electron-transferring flavoprotein + CO2 (R02488, EC 1.3.8.6). Catalysed by glutaryl-CoA dehydrogenase: K8B83_13015.
  Crotonoyl-CoA => (S)-3-Hydroxybutanoyl-CoA. (S)-3-Hydroxybutanoyl-CoA <=> Crotonoyl-CoA + H2O (R03026, EC 4.2.1.17). Catalysed by 3-hydroxyacyl-CoA dehydrogenase / enoyl-CoA hydratase / 3-hydroxybutyryl-CoA epimerase: fadJ; 3-hydroxyacyl-CoA dehydrogenase / enoyl-CoA hydratase / 3-hydroxybutyryl-CoA epimerase / enoyl-CoA isomerase: fadB.
  Acetoacetyl-CoA => Acetyl-CoA. 2 Acetyl-CoA <=> CoA + Acetoacetyl-CoA (R00238, EC 2.3.1.16, 2.3.1.9). Catalysed by acetyl-CoA C-acetyltransferase: K8B83_12560, K8B83_09845; acetyl-CoA acyltransferase: fadA, K8B83_12560, fadI.
  Glutaconyl-1-CoA => Crotonoyl-CoA. Glutaconyl-1-CoA <=> Crotonoyl-CoA + CO2 (R03028, EC 1.3.8.6, 7.2.4.5). Catalysed by carboxybiotin decarboxylase: K8B83_08455.
